Glycine biosynthesis in Tsukamurella sputi

Class: Amino-acid biosynthesis. Proteins placed by automatic annotation (unreviewed entries).

Sub-pathway: glycine from L-serine
Step 1 of 1: glycine hydroxymethyltransferase (EC 2.1.2.1). Genes: glyA (FK268_15135, A0A5C5RN24)
  (6R)-5,10-methylene-5,6,7,8-tetrahydrofolate + glycine + H2O = (6S)-5,6,7,8-tetrahydrofolate + L-serine [RHEA:15481]
